MapMan bin: Protein biosynthesis > ribosome biogenesis > small ribosomal subunit (SSU) > SSU processome > pre-40S ribosomal subunit nuclear assembly > assembly factor (Sof1)
Species: Glycine max
Database: MapMan bin assignment (MapMan store resource 533)
Identifier: 17.1.3.2.1.7
Parent bin: Protein biosynthesis > ribosome biogenesis > small ribosomal subunit (SSU) > SSU processome > pre-40S ribosomal subunit nuclear assembly

Genes assigned to this bin (2):
- glyma.14g065100
- LOC100812671 (DDB1- and CUL4-associated factor 13)
